Histidine biosynthesis in Adhaeretor mobilis HG15A2

Genome GCF_007741515.1 (Planctomycetota); 10 of 11 orthologous groups present.

- PrsA, Phosphoribosylpyrophosphate synthetase (COG0462; EC 2.7.6.1): HG15A2_RS05980 (WP_145058791.1, 314 aa)
  D-ribose 5-phosphate + ATP = 5-phospho-alpha-D-ribose 1-diphosphate + AMP + H(+)
- HisG, ATP phosphoribosyltransferase (COG0040; EC 2.4.2.17): HG15A2_RS04890 (WP_145058391.1, 285 aa)
  1-(5-phospho-beta-D-ribosyl)-ATP + diphosphate = 5-phospho-alpha-D-ribose 1-diphosphate + ATP
- HisI2, Phosphoribosyl-ATP pyrophosphohydrolase (COG0140; EC 3.6.1.31): HG15A2_RS04900 (WP_145058395.1, 110 aa)
  1-(5-phospho-beta-D-ribosyl)-ATP + H2O = 1-(5-phospho-beta-D-ribosyl)-5'-AMP + diphosphate + H(+)
- HisI1, Phosphoribosyl-AMP cyclohydrolase (COG0139; EC 3.5.4.19): HG15A2_RS03000 (WP_145057699.1, 134 aa)
  1-(5-phospho-beta-D-ribosyl)-5'-AMP + H2O = 1-(5-phospho-beta-D-ribosyl)-5-[(5-phospho-beta-D-ribosylamino)methylideneamino]imidazole-4-carboxamide
- HisA, Phosphoribosylformimino-5-aminoimidazole carboxamide ribonucleotide (ProFAR) isomerase (COG0106; EC 5.3.1.16): HG15A2_RS16335 (WP_145061384.1, 237 aa)
  1-(5-phospho-beta-D-ribosyl)-5-[(5-phospho-beta-D-ribosylamino)methylideneamino]imidazole-4-carboxamide = 5-[(5-phospho-1-deoxy-D-ribulos-1-ylimino)methylamino]-1-(5-phospho-beta-D-ribosyl)imidazole-4-carboxamide
- HisF, Imidazole glycerol-phosphate, synthase subunit (COG0107; EC 4.3.2.10): HG15A2_RS20590 (WP_145062873.1, 263 aa)
  5-[(5-phospho-1-deoxy-D-ribulos-1-ylimino)methylamino]-1-(5-phospho-beta-D-ribosyl)imidazole-4-carboxamide + L-glutamine = D-erythro-1-(imidazol-4-yl)glycerol 3-phosphate + 5-amino-1-(5-phospho-beta-D-ribosyl)imidazole-4-carboxamide + L-glutamate + H(+)
- HisH, Imidazole glycerol-phosphate synthase, glutamine amidotransferase subunit (COG0118; EC 4.3.2.10): HG15A2_RS16330 (WP_145061382.1, 206 aa)
  5-[(5-phospho-1-deoxy-D-ribulos-1-ylimino)methylamino]-1-(5-phospho-beta-D-ribosyl)imidazole-4-carboxamide + L-glutamine = D-erythro-1-(imidazol-4-yl)glycerol 3-phosphate + 5-amino-1-(5-phospho-beta-D-ribosyl)imidazole-4-carboxamide + L-glutamate + H(+)
- HisB2, Imidazole glycerol-phosphate dehydratase (COG0131; EC 4.2.1.19): HG15A2_RS15155 (WP_145061029.1, 197 aa)
  D-erythro-1-(imidazol-4-yl)glycerol 3-phosphate = 3-(imidazol-4-yl)-2-oxopropyl phosphate + H2O
- HIS2, Histidinol phosphatase, PHP family (COG1387; EC 3.1.3.15): HG15A2_RS05755 (WP_145058707.1, 453 aa), HG15A2_RS11065 (WP_145060316.1, 574 aa)
  L-histidinol phosphate + H2O = L-histidinol + phosphate
- HisD, Histidinol dehydrogenase (COG0141; EC 1.1.1.23): HG15A2_RS16200 (WP_145061335.1, 452 aa)
  L-histidinol + 2 NAD(+) + H2O = L-histidine + 2 NADH + 3 H(+)
Not found in this genome: HisB1/GmhB (COG0241)
